Organism: Dethiosulfatibacter aminovorans DSM 17477. Proteins placed by automatic annotation (unreviewed entries).

Sub-pathway: UDP from UMP (UMPK route)
Step 1 of 1: UMP kinase (EC 2.7.4.22). Genes: pyrH (SAMN02745751_00885, A0A1M6DEB0)
  UMP + ATP = UDP + ADP [RHEA:24400]

Sub-pathway: CTP from UDP
Step 2 of 2: CTP synthase (glutamine hydrolyzing) (EC 6.3.4.2). Genes: pyrG (SAMN02745751_02944, A0A1M6KNN4)
  UTP + L-glutamine + ATP + H2O = CTP + L-glutamate + ADP + phosphate + 2 H(+) [RHEA:26426]
  L-glutamine + H2O = L-glutamate + NH4(+) [RHEA:15889]
  UTP + NH4(+) + ATP = CTP + ADP + phosphate + 2 H(+) [RHEA:16597]

Pathway: CTP biosynthesis via de novo pathway (pyrimidine metabolism) in Dethiosulfatibacter aminovorans DSM 17477.
